Amino Acid Metabolism in Marinobacter salinus Hb8
Subsystem of EMBL GEMs Marinobacter salinus Hb8, a genome-scale metabolic model of Marinobacter salinus Hb8. It holds 3 reactions and 3 genes.
The model file names no subsystems; reactions are grouped by the subsystem or pathway that their identifiers have in BiGG, VMH, KEGG or MetaCyc, so a group may be only a fragment of its pathway.

- L-Alanine + H2O + Nicotinamide adenine dinucleotide => H+ + Nicotinamide adenine dinucleotide - reduced + Ammonium + Pyruvate in the cytosol. L-alanine dehydrogenase (EC 1.4.1.1), encoded by WP_070972727.1.
- N2-Acetyl-L-ornithine + L-Glutamate <=> N-Acetyl-L-glutamate + Ornithine in the cytosol. Ornithine transacetylase (EC 2.3.1.35), encoded by WP_070970046.1.
- L-Homoserine + O-Phospho-L-serine => O-Phospho-L-homoserine + L-Serine in the cytosol. Phosphoserine:homoserine phosphotransferase, encoded by WP_070972537.1.